N-glycan degradation in Aspergillus fumigatus Af293

Class: Glycan metabolism. Proteins placed by automatic annotation (unreviewed entries).

Other members. Genes: AFUA_4G00390 (Q4W962), AFUA_7G06820 (Q4WH00), AFUA_6G14610 (Q4WL67), AFUA_5G14090 (Q4WW16), AFUA_5G14550 (Q4WW62), AFUA_2G14520 (Q4X068)
